Organism: Pan troglodytes. Proteins placed by automatic annotation (unreviewed entries).

Sub-pathway: 5-aminolevulinate from glycine
Step 1 of 1: 5-aminolevulinate synthase (EC 2.3.1.37). Genes: ALAS1 (H2QMR0), ALAS2 (A0A2I3S010)
  succinyl-CoA + glycine + H(+) = 5-aminolevulinate + CO2 + CoA [RHEA:12921]

Sub-pathway: coproporphyrinogen-III from 5-aminolevulinate
Step 1 of 4: porphobilinogen synthase (EC 4.2.1.24). Genes: ALAD (H2QXQ8)
  2 5-aminolevulinate = porphobilinogen + 2 H2O + H(+) [RHEA:24064]
Step 2 of 4: hydroxymethylbilane synthase (EC 2.5.1.61). Genes: HMBS (H2Q4X6)
  4 porphobilinogen + H2O = hydroxymethylbilane + 4 NH4(+) [RHEA:13185]
Step 3 of 4: uroporphyrinogen-III synthase (EC 4.2.1.75). Genes: UROS (H2Q2R3)
  hydroxymethylbilane = uroporphyrinogen III + H2O [RHEA:18965]
Step 4 of 4: uroporphyrinogen decarboxylase (EC 4.1.1.37). Genes: UROD (H2PYW8)
  uroporphyrinogen III + 4 H(+) = coproporphyrinogen III + 4 CO2 [RHEA:19865]
  uroporphyrinogen I + 4 H(+) = coproporphyrinogen I + 4 CO2 [RHEA:31239]

Sub-pathway: protoporphyrinogen-IX from coproporphyrinogen-III (O2 route)
Step 1 of 1: coproporphyrinogen oxidase (EC 1.3.3.3). Genes: CPOX (H2QMZ9)
  coproporphyrinogen III + O2 + 2 H(+) = protoporphyrinogen IX + 2 CO2 + 2 H2O [RHEA:18257]

Sub-pathway: protoporphyrin-IX from protoporphyrinogen-IX
Step 1 of 1: protoporphyrinogen oxidase (EC 1.3.3.4). Genes: PPOX (H2Q0G1)
  protoporphyrinogen IX + 3 O2 = protoporphyrin IX + 3 H2O2 [RHEA:25576]

Not placed at a step:
Other members. Genes: ALAS1 (K7A0S7), CPOX (K7B9J5), PPOX (K7BH90), UROD (K7BQJ0), UROS (K7D8U3), HMBS (A0ACM8R4X0)

Pathway: protoporphyrin-IX biosynthesis (porphyrin-containing compound metabolism) in Pan troglodytes.
